A KEGG organism pathway
Organism: Megalopta genalis (Eukaryotes > Animals > Insects > Hymenoptera)
Derived from the reference map by orthology, which does not show that the pathway is active here.

Reaction sequence 1
Step 1: (6Z,9Z,12Z,15Z,18Z,21Z)-Tetracosahexaenoyl-CoA => (2E,6Z,9Z,12Z,15Z,18Z,21Z)-Tetracosaheptaenoyl-CoA. (6Z,9Z,12Z,15Z,18Z,21Z)-Tetracosahexaenoyl-CoA + Oxygen <=> (2E,6Z,9Z,12Z,15Z,18Z,21Z)-Tetracosaheptaenoyl-CoA + Hydrogen peroxide (R07934, EC 1.3.3.6). Catalysed by acyl-CoA oxidase: 117222709, 117229279.
Step 2: (2E,6Z,9Z,12Z,15Z,18Z,21Z)-Tetracosaheptaenoyl-CoA => (3R,6Z,9Z,12Z,15Z,18Z,21Z)-3-Hydroxytetracosahexaenoyl-CoA. (3R,6Z,9Z,12Z,15Z,18Z,21Z)-3-Hydroxytetracosahexaenoyl-CoA <=> (2E,6Z,9Z,12Z,15Z,18Z,21Z)-Tetracosaheptaenoyl-CoA + H2O (R07935, EC 4.2.1.119). Catalysed by (3R)-3-hydroxyacyl-CoA dehydrogenase / 3a,7a,12a-trihydroxy-5b-cholest-24-enoyl-CoA hydratase / enoyl-CoA hydratase 2: Mfe2 (117224638).
Step 3: (3R,6Z,9Z,12Z,15Z,18Z,21Z)-3-Hydroxytetracosahexaenoyl-CoA => (6Z,9Z,12Z,15Z,18Z,21Z)-3-Oxotetracosahexaenoyl-CoA. (3R,6Z,9Z,12Z,15Z,18Z,21Z)-3-Hydroxytetracosahexaenoyl-CoA + NAD+ <=> (6Z,9Z,12Z,15Z,18Z,21Z)-3-Oxotetracosahexaenoyl-CoA + NADH + H+ (R07936, EC 1.1.1.-). Catalysed by (3R)-3-hydroxyacyl-CoA dehydrogenase / 3a,7a,12a-trihydroxy-5b-cholest-24-enoyl-CoA hydratase / enoyl-CoA hydratase 2: Mfe2.
Step 4: (6Z,9Z,12Z,15Z,18Z,21Z)-3-Oxotetracosahexaenoyl-CoA => (4Z,7Z,10Z,13Z,16Z,19Z)-Docosahexaenoyl-CoA. (4Z,7Z,10Z,13Z,16Z,19Z)-Docosahexaenoyl-CoA + Acetyl-CoA <=> CoA + (6Z,9Z,12Z,15Z,18Z,21Z)-3-Oxotetracosahexaenoyl-CoA (R07937, EC 2.3.1.176). Catalysed by sterol carrier protein 2: ScpX (117223593).
Step 5: New starting compound: (6Z,9Z,12Z,15Z,18Z)-Tetracosapentaenoyl-CoA => (2E,6Z,9Z,12Z,15Z,18Z)-Tetracosahexaenoyl-CoA. (6Z,9Z,12Z,15Z,18Z)-Tetracosapentaenoyl-CoA + Oxygen <=> (2E,6Z,9Z,12Z,15Z,18Z)-Tetracosahexaenoyl-CoA + Hydrogen peroxide (R07950, EC 1.3.3.6). Catalysed by acyl-CoA oxidase: 117222709, 117229279.
Step 6: (2E,6Z,9Z,12Z,15Z,18Z)-Tetracosahexaenoyl-CoA => (3R,6Z,9Z,12Z,15Z,18Z)-3-Hydroxytetracosapentaenoyl-CoA. (3R,6Z,9Z,12Z,15Z,18Z)-3-Hydroxytetracosapentaenoyl-CoA <=> (2E,6Z,9Z,12Z,15Z,18Z)-Tetracosahexaenoyl-CoA + H2O (R07951, EC 4.2.1.119). Catalysed by (3R)-3-hydroxyacyl-CoA dehydrogenase / 3a,7a,12a-trihydroxy-5b-cholest-24-enoyl-CoA hydratase / enoyl-CoA hydratase 2: Mfe2.
Step 7: (3R,6Z,9Z,12Z,15Z,18Z)-3-Hydroxytetracosapentaenoyl-CoA => (6Z,9Z,12Z,15Z,18Z)-3-Oxotetracosapentaenoyl-CoA. (3R,6Z,9Z,12Z,15Z,18Z)-3-Hydroxytetracosapentaenoyl-CoA + NAD+ <=> (6Z,9Z,12Z,15Z,18Z)-3-Oxotetracosapentaenoyl-CoA + NADH + H+ (R07952, EC 1.1.1.-). Catalysed by (3R)-3-hydroxyacyl-CoA dehydrogenase / 3a,7a,12a-trihydroxy-5b-cholest-24-enoyl-CoA hydratase / enoyl-CoA hydratase 2: Mfe2.
Step 8: (6Z,9Z,12Z,15Z,18Z)-3-Oxotetracosapentaenoyl-CoA => (4Z,7Z,10Z,13Z,16Z)-Docosapentaenoyl-CoA. (4Z,7Z,10Z,13Z,16Z)-Docosapentaenoyl-CoA + Acetyl-CoA <=> CoA + (6Z,9Z,12Z,15Z,18Z)-3-Oxotetracosapentaenoyl-CoA (R07953, EC 2.3.1.176). Catalysed by sterol carrier protein 2: ScpX.

Further reactions
Palmitoyl-CoA => 3-Oxostearoyl-CoA + CO2 + CoA. Malonyl-CoA + Palmitoyl-CoA <=> 3-Oxostearoyl-CoA + CoA + CO2 (R07758, EC 2.3.1.199). Catalysed by elongation of very long chain fatty acids protein 6: 117222412.
3-Oxostearoyl-CoA + NADPH + H+ => NADP+ + 3-Hydroxyoctadecanoyl-CoA. 3-Oxostearoyl-CoA + NADPH + H+ <=> 3-Hydroxyoctadecanoyl-CoA + NADP+ (R07759, EC 1.1.1.330). Catalysed by 17beta-estradiol 17-dehydrogenase / very-long-chain 3-oxoacyl-CoA reductase: 117221921, 117223596.
3-Hydroxyoctadecanoyl-CoA => (2E)-Octadecenoyl-CoA. 3-Hydroxyoctadecanoyl-CoA <=> (2E)-Octadecenoyl-CoA + H2O (R07760, EC 4.2.1.134). Catalysed by very-long-chain (3R)-3-hydroxyacyl-CoA dehydratase: Hacd2 (117220578), Hacd1 (117223346).
NADPH + H+ + (2E)-Octadecenoyl-CoA => Stearoyl-CoA. (2E)-Octadecenoyl-CoA + NADPH + H+ <=> Stearoyl-CoA + NADP+ (R07761, EC 1.3.1.93). Catalysed by very-long-chain enoyl-CoA reductase: 117218808.
Stearoyl-CoA => Oleoyl-CoA. Stearoyl-CoA + 2 Ferrocytochrome b5 + Oxygen + 2 H+ <=> Oleoyl-CoA + 2 Ferricytochrome b5 + 2 H2O (R02222, EC 1.14.19.1). Catalysed by stearoyl-CoA desaturase (Delta-9 desaturase): 117222237, 117222279, 117222289, 117222290, 117224636, 117225733, 117228158, 117229940.
Palmitoyl-CoA => Palmitoleoyl-CoA. Palmitoyl-CoA + 2 Ferrocytochrome b5 + Oxygen + 2 H+ <=> Palmitoleoyl-CoA + 2 Ferricytochrome b5 + 2 H2O (R12173, EC 1.14.19.1). Catalysed by stearoyl-CoA desaturase (Delta-9 desaturase): 117222237, 117222279, 117222289, 117222290, 117224636, 117225733, 117228158, 117229940.

Other genes on the map
117223955: elongation of very long chain fatty acids protein 1-like [K10247; EC 2.3.1.199]
117223997: elongation of very long chain fatty acids protein 1-like [K10247; EC 2.3.1.199]
117222472: elongation of very long chain fatty acids protein 4-like [K10249; EC 2.3.1.199]
117222473: elongation of very long chain fatty acids protein 4-like [K10249; EC 2.3.1.199]
117227910: elongation of very long chain fatty acids protein 4-like isoform X1 [K10249; EC 2.3.1.199]
117220438: elongation of very long chain fatty acids protein AAEL008004-like isoform X1 [K10250; EC 2.3.1.199]
117220490: elongation of very long chain fatty acids protein AAEL008004-like [K10250; EC 2.3.1.199]
117225709: elongation of very long chain fatty acids protein AAEL008004-like [K10250; EC 2.3.1.199]

The pathway described above: Biosynthesis of unsaturated fatty acids - Megalopta genalis
KEGG pathway mgen01040
Class: Metabolism > Lipid metabolism

Modules complete in this genome
Fatty acid elongation in endoplasmic reticulum (M00415)
beta-Oxidation, peroxisome, VLCFA (M00861)
